Cellular respiration > oxidative phosphorylation > ATP synthase complex > peripheral MF1 subcomplex > subunit gamma
Trifolium pratense, MapMan bin assignment (PLAZA 5.0)

Identifier: 2.4.6.2.3
Parent bin: Cellular respiration > oxidative phosphorylation > ATP synthase complex > peripheral MF1 subcomplex

Genes assigned to this bin (1):
- TPR.G24877
